1,3-β-D-glucan biosynthesis

Organism: Beta vulgaris subsp. vulgaris
Source: SugarbeetCyc enzyme list, placed on PMN pathways by enzyme name (computationally predicted pathway/genome database)

Identifier: PWY-6773
Synonyms: callose biosynthesis
Pathway class: Polysaccharide Biosynthesis
Evidence in the reference record: computational

Summary (from the reference record of this pathway):
Cell walls of higher plants contain callose, which is a linear homopolysaccharide made up a 1,3-β-D-glucan with β-1,6 branches. Callose plays an important role in many processes associated with plant development and in response to environmental stimuli in the form of abiotic and biotic stresses. Callose is also a transitory component of cell plate involved in the formation of new walls during cell division. It is a structural component of plasmodesmatal canals, and is also found in developing cell walls of fibre cells and cotton seed hairs [PMID 19410266]. The source for the sugar units for callose biosynthesis is UDP-D-glucose, and the main enzyme in callose biosynthesis is callose synthase. The molecular mechanism underlying callose biosynthesis is still poorly understood. Molecular studies have revealed a set of genes in Arabidopsis genome that catalyze and degrade callose [PMID 19286936]. 12 glucan synthase like (GSL) genes appear to be involved in male gametogenesis in Arabidopsis [PMID 18315544]. Two genes, GSL1 and GSL5, are also known to play a role in pollen development and fertility [PMID 16021399]. Callose is degraded by β-1,3-glucanases [PMID 11785931]. See [PMID 19816126] for a review.

Reactions in order:
1. UDP-α-D-glucose + a 1,3-β-D-glucan => a 1,3-β-D-glucan + UDP (EC 2.4.1.34; 13-BETA-GLUCAN-SYNTHASE-RXN)
   enzyme: callose synthase, encoded by BV8_183180_YXKU, BV9_204040_UOUF, BV4_094050_XGUK, BV_008460_FSFR, BV_011730_NKJU, BV_023520_XXKM, BV4_071610_IZDF, BV4_071620_XFKI, BV6_132520_SGDO

Genes (9): BV8_183180_YXKU, BV9_204040_UOUF, BV4_094050_XGUK, BV_008460_FSFR, BV_011730_NKJU, BV_023520_XXKM, BV4_071610_IZDF, BV4_071620_XFKI, BV6_132520_SGDO
